# beta-Alanine metabolism - Podospora pseudoanserina
KEGG pathway ppsa00410
Organism: Podospora pseudoanserina (Eukaryotes > Fungi > Ascomycetes > Sordariomycetes)
The steps and any description are KEGG's general ones. This genome's genes are matched to them by orthology.
Class: Metabolism > Metabolism of other amino acids

[Malonate semialdehyde pathway, propanoyl-CoA => acetyl-CoA (module M00013, partly present)]
Step 1: Propanoyl-CoA <=> Propenoyl-CoA. Reaction R04432 or R12356. No gene is listed for this step.
Step 2: Propenoyl-CoA <=> 3-Hydroxypropionyl-CoA. 3-Hydroxypropionyl-CoA <=> Propenoyl-CoA + H2O (R03045, EC 4.2.1.17, 4.2.1.-). Catalysed by enoyl-CoA hydratase: QC764_710210, QC764_600075; multifunctional beta-oxidation protein: FOX2 (QC764_123790).
Step 3: 3-Hydroxypropionyl-CoA <=> 3-Hydroxypropanoate. 3-Hydroxypropanoate + CoA <=> 3-Hydroxypropionyl-CoA + H2O (R03158, EC 3.1.2.4). Catalysed by 3-hydroxyisobutyryl-CoA hydrolase: EHD3 (QC764_211560).
Step 4: 3-Hydroxypropanoate <=> 3-Oxopropanoate. 3-Hydroxypropanoate + NAD+ <=> 3-Oxopropanoate + NADH + H+ (R01608, EC 1.1.1.59). Catalysed by 3-hydroxyisobutyrate/3-hydroxypropionate dehydrogenase: QC764_608640, QC764_001090, QC764_001140.
Step 5: 3-Oxopropanoate => Acetyl-CoA. 3-Oxopropanoate + CoA + NAD+ <=> Acetyl-CoA + CO2 + NADH + H+ (R00705, EC 1.2.1.18, 1.2.1.27). Catalysed by malonate-semialdehyde dehydrogenase (acetylating) / methylmalonate-semialdehyde dehydrogenase: ALD6 (QC764_107660). Alternatively: 3-Oxopropanoate + CoA + NADP+ <=> Acetyl-CoA + CO2 + NADPH + H+ (R00706, EC 1.2.1.18). Catalysed by malonate-semialdehyde dehydrogenase (acetylating) / methylmalonate-semialdehyde dehydrogenase: ALD6.

[Further reactions]
beta-Alanine <=> 3-Oxopropanoate. beta-Alanine + 2-Oxoglutarate <=> 3-Oxopropanoate + L-Glutamate (R00908, EC 2.6.1.19). Catalysed by 4-aminobutyrate aminotransferase / (S)-3-amino-2-methylpropionate transaminase: UGA1 (QC764_707700).
beta-Alanine => Pantothenate. ATP + (R)-Pantoate + beta-Alanine <=> AMP + Diphosphate + Pantothenate (R02473, EC 6.3.2.1). Catalysed by pantoate--beta-alanine ligase: pan6 (QC764_303020).
L-Aspartate => beta-Alanine. L-Aspartate <=> beta-Alanine + CO2 (R00489, EC 4.1.1.15). Catalysed by glutamate decarboxylase: QC764_309440, GAD2 (QC764_508480).
3-Aminopropanal => beta-Alanine. 3-Aminopropanal + NAD+ + H2O <=> beta-Alanine + NADH + H+ (R00904, EC 1.2.1.3). Catalysed by aldehyde dehydrogenase (NAD+): ALD2 (QC764_0112860), QC764_404550, ALD5 (QC764_604990).
4-Aminobutyraldehyde => 4-Aminobutanoate. 4-Aminobutyraldehyde + NAD+ + H2O <=> 4-Aminobutanoate + NADH + H+ (R02549, EC 1.2.1.3). Catalysed by aldehyde dehydrogenase (NAD+): ALD2, QC764_404550, ALD5.
1,3-Diaminopropane => 3-Aminopropanal. 1,3-Diaminopropane + Oxygen + H2O <=> 3-Aminopropanal + Ammonia + Hydrogen peroxide (R03139, EC 1.4.3.21). Catalysed by primary-amine oxidase: AMO1 (QC764_404140), QC764_504820, QC764_507980, QC764_509740.
